Phosphate and sulfur in Paraburkholderia phymatum STM815
Subsystem of EMBL GEMs Paraburkholderia phymatum STM815, a genome-scale metabolic model of Paraburkholderia phymatum STM815. It holds 7 reactions and 1 gene.
The model file names no subsystems; reactions are grouped by the subsystem or pathway that their identifiers have in BiGG, VMH, KEGG or MetaCyc, so a group may be only a fragment of its pathway.

- O2 + Ethanesulfonate + Flavin mononucleotide reduced → Acetaldehyde + FMN + H+ + H2O + Sulfite in the cytosol. FMN dependent monooxygenase  ethanesulfonate, encoded by WP_012401041.1.
- Methanesulfonate + O2 + Flavin mononucleotide reduced → Formaldehyde + FMN + H+ + H2O + Sulfite in the cytosol. FmnRD dependent monooxygenase  methanesulfonate, encoded by WP_012401041.1.
- O2 + Butanesulfonate + Flavin mononucleotide reduced → Butanal + FMN + H+ + H2O + Sulfite in the cytosol. FMN dependent monooxygenase  butanesulfonate, encoded by WP_012401041.1.
- O2 + Flavin mononucleotide reduced + Hexanesulfonate → FMN + H+ + H2O + Sulfite + Hexanal in the cytosol. FMN dependent monooxygenase  hexanesulfonate, encoded by WP_012401041.1.
- O2 + Taurine + Flavin mononucleotide reduced → FMN + H+ + H2O + Sulfite + Aminoacetaldehyde in the cytosol. FMN dependent monooxygenase  taurine, encoded by WP_012401041.1.
- O2 + Flavin mononucleotide reduced + Sulfoacetate → FMN + Glyoxylate + H+ + H2O + Sulfite in the cytosol. FMN dependent monooxygenase  sulfoacetate, encoded by WP_012401041.1.
- O2 + Flavin mononucleotide reduced + Isethionate → FMN + Glycolaldehyde + H+ + H2O + Sulfite in the cytosol. FMN dependent monooxygenase  isethionate, encoded by WP_012401041.1.